MapMan bin: Amino acid metabolism > biosynthesis > glutamate family > glutamate-derived amino acids > gamma-aminobutyrate (GABA) > glutamate decarboxylase
Species: Coffea canephora
Database: MapMan bin assignment (PLAZA 5.0)
Identifier: 4.1.1.1.3.1
Parent bin: Amino acid metabolism > biosynthesis > glutamate family > glutamate-derived amino acids > gamma-aminobutyrate (GABA)

Genes assigned to this bin (4):
Cc04_g09100, Cc07_g12910, Cc11_g05190, Cc11_g05210
